Toll and Imd signaling pathway - Myotis lucifugus (little brown bat)
KEGG pathway mlf04624
Organism: Myotis lucifugus (little brown bat) (Eukaryotes > Animals > Mammals > Chiroptera)
Projected from a reference pathway through KEGG orthologs, so not all of it need apply to this organism.
Class: Organismal Systems > Immune system

Interactions and regulation (reference wiring, genes placed by orthology)
- IRAK4 binds MYD88 and IRAK1.
- IRAK1 phosphorylates NFKBIA.
- NFKBIA binds REL.
- BTRC/FBXW11 activates NFKBIA by ubiquitination.
- DUOX2/DUOX1 activates Hydrogen peroxide.
- MAPK14/102438914 [P38] activates ATF2 by phosphorylation.
- UBE2D1 group (UBE2D1, UBE2D2, UBE2D4, UBE2D3, 102419305 [UBE2D]) binds BIRC3/BIRC2.
- BIRC3/BIRC2 binds UBE2N.
- BIRC3/BIRC2 binds CASP8 (ubiquitination).
- CASP8 binds FADD.
- MAP3K7 activates MAP2K7 by phosphorylation.
- MAP3K7 binds TAB2.
- MAP2K7 activates MAPK9/MAPK8/MAPK10 by phosphorylation.
- IKBKB activates NFKB1 by phosphorylation.
- FAF1 inhibits NFKB1.

Genes
- PGLYRP1 (102419192): peptidoglycan recognition protein [K01446]
- 102435135: peptidoglycan recognition protein [K01446]
- PGLYRP2 (102435153): peptidoglycan recognition protein [K01446]
- FADD (111824600): FAS-associated death domain protein [K02373]
- NFKB1 (102435748): nuclear factor NF-kappa-B p105 subunit isoform X1 [K02580]
- BTRC (102427664): F-box/WD repeat-containing protein 1A isoform X1 [K03362]
- FBXW11 (102432689): F-box/WD repeat-containing protein 11 isoform X1 [K03362]
- CASP8 (102439369): LOW QUALITY PROTEIN: caspase-8 [K04398; EC 3.4.22.61]
- TAB2 (102439412): TGF-beta-activated kinase 1 and MAP3K7-binding protein 2 isoform X1 [K04404]
- MAP3K7 (102429407): mitogen-activated protein kinase kinase kinase 7 isoform X1 [K04427; EC 2.7.11.25]
- MAP3K4 (102426152): mitogen-activated protein kinase kinase kinase 4 [K04428; EC 2.7.11.25]
- MAP2K7 (102429748): dual specificity mitogen-activated protein kinase kinase 7 isoform X1 [K04431; EC 2.7.12.2]
- MAPK9 (102418507): mitogen-activated protein kinase 9 isoform X1 [K04440; EC 2.7.11.24]
- MAPK8 (102430582): mitogen-activated protein kinase 8 isoform X1 [K04440; EC 2.7.11.24]
- MAPK10 (102437455): mitogen-activated protein kinase 10 isoform X1 [K04440; EC 2.7.11.24]
- MAPK14 (102437934): mitogen-activated protein kinase 14 isoform X1 [K04441; EC 2.7.11.24]
- 102438914: mitogen-activated protein kinase 12 [K04441; EC 2.7.11.24]
- JUN (102437415): LOW QUALITY PROTEIN: transcription factor AP-1 [K04448]
- ATF2 (102418405): cyclic AMP-dependent transcription factor ATF-2 isoform X1 [K04450]
- MYD88 (102425374): myeloid differentiation primary response protein MyD88 [K04729]
- IRAK1 (102418742): interleukin-1 receptor-associated kinase 1 isoform X1 [K04730; EC 2.7.11.1]
- IRAK4 (102433848): interleukin-1 receptor-associated kinase 4 isoform X3 [K04733; EC 2.7.11.1]
- NFKBIA (102422347): NF-kappa-B inhibitor alpha [K04734]
- 102419305: ubiquitin-conjugating enzyme E2 D3 [K06689; EC 2.3.2.23]
- UBE2D1 (102422710): ubiquitin-conjugating enzyme E2 D1 isoform X2 [K06689; EC 2.3.2.23]
- UBE2D2 (102432187): ubiquitin-conjugating enzyme E2 D2 isoform X1 [K06689; EC 2.3.2.23]
- UBE2D4 (102433341): ubiquitin-conjugating enzyme E2 D4 isoform X1 [K06689; EC 2.3.2.23]
- UBE2D3 (102436579): ubiquitin-conjugating enzyme E2 D3 isoform X4 [K06689; EC 2.3.2.23]
- IKBKB (102417312): inhibitor of nuclear factor kappa-B kinase subunit beta isoform X4 [K07209; EC 2.7.11.10]
- REL (102432995): proto-oncogene c-Rel isoform X1 [K09254]
- ANK2 (102428352): ankyrin-2 [K09255]
- UBE2N (102426236): ubiquitin-conjugating enzyme E2 N [K10580; EC 2.3.2.23]
- DUOX2 (102431860): dual oxidase 2 [K13411; EC 1.6.3.1, 1.11.1.-]
- DUOX1 (102435194): LOW QUALITY PROTEIN: dual oxidase 1 [K13411; EC 1.6.3.1, 1.11.1.-]
- BIRC3 (102424316): baculoviral IAP repeat-containing protein 3 [K16060]
- BIRC2 (102424628): baculoviral IAP repeat-containing protein 2 isoform X1 [K16060]
- FAF1 (102423161): FAS-associated factor 1 [K20703]
